7-cyano-7-deazaguanine biosynthesis in Fervidobacterium thailandense

Class: Purine metabolism. Proteins placed by automatic annotation (unreviewed entries).

Member: 6-carboxytetrahydropterin synthase (EC 4.1.2.50). Genes: A4H02_08385 (A0A1E3G215)
  7,8-dihydroneopterin 3'-triphosphate + H2O = 6-carboxy-5,6,7,8-tetrahydropterin + triphosphate + acetaldehyde + 2 H(+) [RHEA:27966]
